Organism: Cucumis melo

Inferred computationally, by protein orthology, from the curated rice pathway; names of forms and residue numbers follow that pathway's proteins.

Steps:

1. chlorophyllide a+phytyl-PP->chlorophyll a+diphosphate
Reaction: chlorophyllide a + phytyl-PP => chlorophyll a + PPi
Takes place in: plastid stroma
Catalyst: LOC103502144, chlorophyll synthetase activity (EC 2.5.1.62)
Where:
  phytyl-PP = (E)-3,7,11,15-tetramethylhexadec-2-en-1-yl diphosphate

Genes (1): LOC103502144

These steps make up the pathway: Chlorophyll a biosynthesis I
Plant Reactome R-CML-1119412

Parent pathway: Cofactor biosyntheses